Organism: Asparagus officinalis
Source: MapMan bin assignment (PLAZA 5.0)

Regulatory (11):
evm.TU.AsparagusV1_01.2571.V1.1, evm.TU.AsparagusV1_01.2577.V1.1, evm.TU.AsparagusV1_01.2873.V1.1, evm.TU.AsparagusV1_02.1035.V1.1, evm.TU.AsparagusV1_04.1956.V1.1, evm.TU.AsparagusV1_04.3106.V1.1, evm.TU.AsparagusV1_05.2821.V1.1, evm.TU.AsparagusV1_06.652.V1.1, evm.TU.AsparagusV1_09.36.V1.1, evm.TU.AsparagusV1_09.438.V1.1, evm.TU.AsparagusV1_10.1367.V1.1

MapMan bin: Multi-process regulation > PEB protein-dependent signalling
Identifier: 27.8
Parent bin: Multi-process regulation
Child terms with annotated genes: Multi-process regulation > PEB protein-dependent signalling > regulatory protein (PEBP) (11)
